Organism: Actinoplanes campanulatus. Proteins placed by automatic annotation (unreviewed entries).

Member: apolipoprotein N-acyltransferase (EC 2.3.1.269). Genes: lnt (FHR83_002291, A0A7W5FDM3)
  N-terminal S-1,2-diacyl-sn-glyceryl-L-cysteinyl-[lipoprotein] + a glycerophospholipid = N-acyl-S-1,2-diacyl-sn-glyceryl-L-cysteinyl-[lipoprotein] + a 2-acyl-sn-glycero-3-phospholipid + H(+) [RHEA:48228]

Pathway: lipoprotein biosynthesis (N-acyl transfer) (protein modification) in Actinoplanes campanulatus.
